Organism: Candidatus Halobonum tyrrellensis G22. Proteins placed by automatic annotation (unreviewed entries).

Other members. Genes: K933_14003 (V4HHM7)

Pathway: siroheme biosynthesis (porphyrin-containing compound metabolism) in Candidatus Halobonum tyrrellensis G22.
